# Phytohormone action > ethylene > perception and signal transduction > receptor regulatory factor (TRP1)

Organism: Lactuca sativa
Source: MapMan bin assignment (PLAZA 5.0)

Genes assigned to this bin (2):
- Lsat_1_v5_gn_5_88241
- Lsat_1_v5_gn_7_51160

Identifier: 11.5.2.3
Parent bin: Phytohormone action > ethylene > perception and signal transduction
